tRNA modification in Aciduliprofundum boonei T469

Genome GCF_000025665.1 (Thermoplasmatota); 34 of 67 orthologous groups present.

- MiaB, tRNA A37 methylthiotransferase MiaB (COG0621; EC 2.8.4.3): ABOO_RS03795 (WP_012997220.1, 404 aa)
- TsaC, tRNA A37 threonylcarbamoyladenosine synthetase subunit TsaC/SUA5/YrdC (COG0009; EC 2.7.7.87): ABOO_RS03790 (WP_012997219.1, 189 aa)
- TsaD, tRNA A37 threonylcarbamoyltransferase TsaD (COG0533; EC 2.3.1.234): ABOO_RS03280 (WP_012997196.1, 530 aa)
- Bud32, tRNA A37 threonylcarbamoyltransferase component Bud32 (COG3642): ABOO_RS03280 (WP_012997196.1, 530 aa)
- Pcc1, tRNA A37 threonylcarbamoyladenosine modification (KEOPS) complex,  Pcc1 subunit (COG2892): ABOO_RS05685 (WP_008085738.1, 87 aa), ABOO_RS07890 (WP_012997140.1, 86 aa)
- Trm11, tRNA G10 N-methylase Trm11 (COG1041; EC 2.1.1.214): ABOO_RS00205 (WP_012997024.1, 257 aa), ABOO_RS00540 (WP_008085072.1, 310 aa)
- QueA, S-adenosylmethionine:tRNA-ribosyltransferase-isomerase (queuine synthetase) (COG0809; EC 2.4.99.17): ABOO_RS06535 (WP_008083824.1, 332 aa)
- QueC, 7-cyano-7-deazaguanine synthase (queuosine biosynthesis) (COG0603; EC 6.3.4.20): ABOO_RS03290 (WP_008082197.1, 237 aa)
- QueD, 6-pyruvoyl-tetrahydropterin synthase (COG0720; EC 4.1.2.50): ABOO_RS03295 (WP_008082601.1, 160 aa)
- QueE, 7-carboxy-7-deazaguanine synthase NrdG/QueE (COG0602; EC:4.3.99.3): ABOO_RS07320 (WP_008084108.1, 209 aa)
- QueFC, NADPH-dependent 7-cyano-7-deazaguanine reductase QueF, C-terminal domain (COG0780; EC 1.7.1.13): ABOO_RS03015 (WP_008082253.1, 135 aa)
- CCA1, tRNA nucleotidyltransferase (CCA-adding enzyme) (COG1746; EC 2.7.7.72): ABOO_RS02565 (WP_012997155.1, 445 aa)
- Cgi121, tRNA threonylcarbamoyladenosine modification (KEOPS) complex,  Cgi121 subunit (COG1617): ABOO_RS07110 (WP_008084080.1, 140 aa)
- Gcd14, tRNA A58 N-methylase Trm61 (COG2519; EC 2.1.1.220): ABOO_RS01090 (WP_236614240.1, 242 aa)
- Pus10, tRNA U54 and U55 pseudouridine synthase Pus10 (COG1258; EC 5.4.99.25): ABOO_RS03225 (WP_008082343.1, 383 aa)
- SEN2, tRNA splicing endonuclease subunit SEN34 (COG1676; EC 4.6.1.16): ABOO_RS02875 (WP_008082552.1, 289 aa)
- Tgt, Queuine/archaeosine tRNA-ribosyltransferase (COG0343; EC 2.4.2.29): ABOO_RS02865 (WP_008082606.1, 606 aa), ABOO_RS07115 (WP_008083989.1, 362 aa)
- TiaS, tRNA(Ile2) C34 agmatinyltransferase TiaS (COG1571; EC 6.3.4.22): ABOO_RS04675 (WP_012997263.1, 446 aa)
- TilS, tRNA(Ile)-lysidine synthase TilS/MesJ or tRNA-C32 2-thiocytidine synthase TtcA (COG0037; EC 6.3.4.19;EC 2.8.1.-): ABOO_RS03850 (WP_008082051.1, 272 aa), ABOO_RS05780 (WP_008085699.1, 308 aa)
- TmcA, tRNA(Met) C34 N-acetyltransferase TmcA (COG1444; EC 2.3.1.193): ABOO_RS01100 (WP_008086609.1, 733 aa)
- Trm4, tRNA-C34 or C48 C5-methylase Trm4/Trm9 (COG0144; EC:2.1.1.229;EC 2.1.1.-): ABOO_RS00370 (WP_008085552.1, 355 aa), ABOO_RS05605 (WP_008085727.1, 301 aa)
- Trm5, tRNA-G37 N-methylase Trm5 (COG2520; EC 2.1.1.228): ABOO_RS00065 (WP_008085383.1, 346 aa), ABOO_RS00630 (WP_008085157.1, 311 aa)
- Trm7, tRNA-C32/G34 (ribose-2'-O)-methylase Trm7 (COG0293; EC 2.1.1.205): ABOO_RS06705 (WP_012997396.1, 195 aa)
- TrmA, tRNA/tmRNA/rRNA uracil-C5-methylase, TrmA/RlmC/RlmD family (COG2265; EC 2.1.1.35;EC 2.1.1.189;EC 2.1.1.190): ABOO_RS06315 (WP_008083814.1, 372 aa)
- TrmJ, tRNA-C32,U32 (ribose-2'-O)-methylase TrmJ or a related methyltransferase (COG0565; EC 2.1.1.200): ABOO_RS00230 (WP_012997025.1, 235 aa)
- TrmO, tRNA (Thr-GGU) A37 N6-methylase (COG1720; EC 2.1.1.-): ABOO_RS05000 (WP_008086788.1, 164 aa)
- TrmY, tRNA pseudouridine-54 N-methylase (COG1901; EC 2.1.1.257): ABOO_RS04625 (WP_012997258.1, 189 aa)
- Trm1, tRNA-G26 N,N-dimethylase Trm1 (COG1867; EC 2.1.1.216): ABOO_RS01515 (WP_008084418.1, 340 aa)
- Trm14, tRNA-G6 N2-methylase Trm14 (COG0116; EC 2.1.1.256): ABOO_RS00790 (WP_008085052.1, 356 aa)
- TruA, tRNA-U38,U39,U40 pseudouridine synthase TruA (COG0101; EC 5.4.99.12): ABOO_RS07715 (WP_012997468.1, 253 aa)
- TruB, tRNA-U55 pseudouridine synthase TruB (COG0130; EC 5.4.99.25): ABOO_RS07560 (WP_008084135.1, 285 aa)
- TruD, tRNA(Glu) U13 pseudouridine synthase TruD (COG0585; EC 5.4.99.27): ABOO_RS06270 (WP_008083913.1, 410 aa)
- Tyw1, Wyosine [tRNA(Phe)-imidazoG37] synthetase (COG0731; EC 4.1.3.44): ABOO_RS02400 (WP_012997145.1, 308 aa), ABOO_RS05835 (WP_008085747.1, 319 aa)
- Tyw3, tRNA(Phe) wybutosine-synthesizing methylase Tyw3 (COG1590; EC 2.1.1.282): ABOO_RS06305 (WP_012997375.1, 192 aa)
Not found in this genome: DusA (COG0042), MiaA (COG0324), MiaE (COG4445), TsaB (COG1214), TsaE (COG0802), TcdA (COG1179), TrmB (COG0220), TrmD (COG0336), MnmA (COG0482), MnmC (COG4121), MnmE (COG0486), MnmG (COG0445), PcnB (COG0617), QueG (COG1600), SelU (COG2603), SpoU (COG0566), TadA (COG0590), Tan1 (COG1818), RluF (COG1187), Thg1 (COG4021), TmcAL (COG1323), Trl1 (COG5324), TrmFO (COG1206), Dcm (COG0270), CmoB (COG0500), CmoM (COG2227), TapT (COG1187), TrmK (COG2384), TrmL (COG0219), TrmN6 (COG4123), TrmR (COG4122), Trm10 (COG2419),  (COG2117)
